Putative Transporters in Frankia inefficax EuI1c
Subsystem of EMBL GEMs Frankia inefficax EuI1c, a genome-scale metabolic model of Frankia inefficax EuI1c. It holds 4 reactions and 1 gene.
The model file names no subsystems; reactions are grouped by the subsystem or pathway that their identifiers have in BiGG, VMH, KEGG or MetaCyc, so a group may be only a fragment of its pathway.

reaction | equation | compartment | EC | gene rule | PMID
CYNTt2: Cyanate transport via proton symport | Cyanate [extracellular space] + H+ [extracellular space] -> Cyanate [cytosol] + H+ [cytosol] | several | - | - | -
HCINNMt2r: 3-hydroxycinnamic acid transport via proton symport, reversible | 3-hydroxycinnamic acid [extracellular space] + H+ [extracellular space] <-> 3-hydroxycinnamic acid [cytosol] + H+ [cytosol] | several | - | WP_013425149.1 | -
HPPPNt2r: 3-(3-hydroxyphenyl)propionate transport via proton symport, reversible | 3-(3-hydroxy-phenyl)propionate [extracellular space] + H+ [extracellular space] <-> 3-(3-hydroxy-phenyl)propionate [cytosol] + H+ [cytosol] | several | - | WP_013425149.1 | -
PPPNt2r: 3-phenylpropionate transport via proton symport, reversible | H+ [extracellular space] + Phenylpropanoate [extracellular space] <-> H+ [cytosol] + Phenylpropanoate [cytosol] | several | - | - | -